MapMan bin: Lipid metabolism > lipid degradation > fatty acid degradation > glyoxylate cycle > isocitrate lyase
Species: Secale cereale
Database: MapMan bin assignment (PLAZA 5.0)
Identifier: 5.7.3.6.3
Parent bin: Lipid metabolism > lipid degradation > fatty acid degradation > glyoxylate cycle

Genes assigned to this bin (1):
- GWHGASIY007933
